Organism: Aliidiomarina halalkaliphila. Proteins placed by automatic annotation (unreviewed entries).

Sub-pathway: L-serine from 3-phospho-D-glycerate
Step 1 of 3: phosphoglycerate dehydrogenase (EC 1.1.1.95); 2-oxoglutarate reductase (EC 1.1.1.399). Genes: serA (FM042_10530, A0A552WZH0)
  (2R)-3-phosphoglycerate + NAD(+) = 3-phosphooxypyruvate + NADH + H(+) [RHEA:12641]
  (R)-2-hydroxyglutarate + NAD(+) = 2-oxoglutarate + NADH + H(+) [RHEA:49612]
Step 2 of 3: phosphoserine transaminase (EC 2.6.1.52). Genes: serC (FM042_02875, A0A552X688)
  O-phospho-L-serine + 2-oxoglutarate = 3-phosphooxypyruvate + L-glutamate [RHEA:14329]
  4-(phosphooxy)-L-threonine + 2-oxoglutarate = (R)-3-hydroxy-2-oxo-4-phosphooxybutanoate + L-glutamate [RHEA:16573]
Step 3 of 3: phosphoserine phosphatase (EC 3.1.3.3). Genes: serB (FM042_04740, A0A552X562)
  O-phospho-D-serine + H2O = D-serine + phosphate [RHEA:24873]
  O-phospho-L-serine + H2O = L-serine + phosphate [RHEA:21208]

Pathway: L-serine biosynthesis (amino-acid biosynthesis) in Aliidiomarina halalkaliphila.
